# Protein modification > phosphorylation > CAMK protein kinase superfamily > protein kinase (PEPRK)

Organism: Oryza brachyantha
Source: MapMan bin assignment (PLAZA 5.0)

Genes assigned to this bin (2):
- LOC102703130 (calcium-dependent protein kinase 17)
- LOC102713021 (serine/threonine-protein kinase PEPKR2)

Identifier: 18.4.5.6
Parent bin: Protein modification > phosphorylation > CAMK protein kinase superfamily
